A KEGG organism pathway
Organism: Sediminicola sp. YIK13 (Prokaryotes > Bacteria > Bacteroidota > Sediminicola)
Projected from a reference pathway through KEGG orthologs, so not all of it need apply to this organism.

## Reaction sequence 1
(1) Pyruvate => (S)-2-Acetolactate. (S)-2-Acetolactate + CO2 <=> 2 Pyruvate (R00226, EC 2.2.1.6). Catalysed by acetolactate synthase I/II/III large subunit: SB49_03450; acetolactate synthase I/III small subunit: SB49_03455.
(2) (S)-2-Acetolactate <=> 3-Hydroxy-3-methyl-2-oxobutanoic acid (R05071, EC 1.1.1.86). Catalysed by ketol-acid reductoisomerase: SB49_03460.
(3) 3-Hydroxy-3-methyl-2-oxobutanoic acid <=> (R)-2,3-Dihydroxy-3-methylbutanoate. (R)-2,3-Dihydroxy-3-methylbutanoate + NADP+ <=> 3-Hydroxy-3-methyl-2-oxobutanoic acid + NADPH + H+ (R04440, EC 1.1.1.86). Catalysed by ketol-acid reductoisomerase: SB49_03460.
* Alternative to steps 2-3: (S)-2-Acetolactate => (R)-2,3-Dihydroxy-3-methylbutanoate. (R)-2,3-Dihydroxy-3-methylbutanoate + NADP+ <=> (S)-2-Acetolactate + NADPH + H+ (R04439, EC 1.1.1.86). Catalysed by ketol-acid reductoisomerase: SB49_03460.
(4) (R)-2,3-Dihydroxy-3-methylbutanoate => 3-Methyl-2-oxobutanoic acid. (R)-2,3-Dihydroxy-3-methylbutanoate <=> 3-Methyl-2-oxobutanoic acid + H2O (R04441, EC 4.2.1.9). Catalysed by dihydroxy-acid dehydratase: SB49_03445.
(5) 3-Methyl-2-oxobutanoic acid => L-Valine. L-Valine + 2-Oxoglutarate <=> 3-Methyl-2-oxobutanoic acid + L-Glutamate (R01214, EC 2.6.1.42). Catalysed by branched-chain amino acid aminotransferase: SB49_02695, SB49_07360.
(6) New starting compound: 2-Oxobutanoate => (S)-2-Aceto-2-hydroxybutanoate. Pyruvate + 2-Oxobutanoate <=> (S)-2-Aceto-2-hydroxybutanoate + CO2 (R08648, EC 2.2.1.6). Catalysed by acetolactate synthase I/II/III large subunit: SB49_03450; acetolactate synthase I/III small subunit: SB49_03455.
(7) (S)-2-Aceto-2-hydroxybutanoate <=> (R)-3-Hydroxy-3-methyl-2-oxopentanoate (R05069, EC 1.1.1.86). Catalysed by ketol-acid reductoisomerase: SB49_03460.
(8) (R)-3-Hydroxy-3-methyl-2-oxopentanoate <=> (R)-2,3-Dihydroxy-3-methylpentanoate. (R)-2,3-Dihydroxy-3-methylpentanoate + NADP+ <=> (R)-3-Hydroxy-3-methyl-2-oxopentanoate + NADPH + H+ (R05068, EC 1.1.1.86). Catalysed by ketol-acid reductoisomerase: SB49_03460.
(9) (R)-2,3-Dihydroxy-3-methylpentanoate => (S)-3-Methyl-2-oxopentanoic acid. (R)-2,3-Dihydroxy-3-methylpentanoate <=> (S)-3-Methyl-2-oxopentanoic acid + H2O (R05070, EC 4.2.1.9). Catalysed by dihydroxy-acid dehydratase: SB49_03445.
(10) (S)-3-Methyl-2-oxopentanoic acid => L-Isoleucine. L-Isoleucine + 2-Oxoglutarate <=> (S)-3-Methyl-2-oxopentanoic acid + L-Glutamate (R02199, EC 2.6.1.42). Catalysed by branched-chain amino acid aminotransferase: SB49_02695, SB49_07360.

## Reaction sequence 2
(1) Pyruvate => (R)-2-Methylmalate. Acetyl-CoA + Pyruvate + H2O <=> (R)-2-Methylmalate + CoA (R07399, EC 2.3.3.21). Catalysed by (R)-citramalate synthase: SB49_03490.
(2) (R)-2-Methylmalate => 2-Methylmaleate. (R)-2-Methylmalate <=> 2-Methylmaleate + H2O (R03896, EC 4.2.1.35). Catalysed by 3-isopropylmalate/(R)-2-methylmalate dehydratase large subunit: SB49_03500; 3-isopropylmalate/(R)-2-methylmalate dehydratase small subunit: SB49_03495.
(3) 2-Methylmaleate => D-erythro-3-Methylmalate. 2-Methylmaleate + H2O <=> D-erythro-3-Methylmalate (R03898, EC 4.2.1.35). Catalysed by 3-isopropylmalate/(R)-2-methylmalate dehydratase large subunit: SB49_03500; 3-isopropylmalate/(R)-2-methylmalate dehydratase small subunit: SB49_03495.
(4) D-erythro-3-Methylmalate => 2-Oxobutanoate. 2-Oxobutanoate + CO2 + NADH + H+ <=> D-erythro-3-Methylmalate + NAD+ (R00994, EC 1.1.1.85). Catalysed by 3-isopropylmalate dehydrogenase: SB49_05140, SB49_03485.

## Reaction sequence 3 (genes listed for only part of it)
(1) 3-Methyl-2-oxobutanoic acid + Acetyl-CoA => alpha-Isopropylmalate. Reaction R01213. No gene is listed for this step.
(2) alpha-Isopropylmalate <=> (2R,3S)-3-Isopropylmalate. alpha-Isopropylmalate <=> 2-Isopropylmaleate + H2O (R03968, EC 4.2.1.33). Catalysed by 3-isopropylmalate/(R)-2-methylmalate dehydratase large subunit: SB49_03500; 3-isopropylmalate/(R)-2-methylmalate dehydratase small subunit: SB49_03495. Then: (2R,3S)-3-Isopropylmalate <=> 2-Isopropylmaleate + H2O (R04001, EC 4.2.1.33). Catalysed by 3-isopropylmalate/(R)-2-methylmalate dehydratase large subunit: SB49_03500; 3-isopropylmalate/(R)-2-methylmalate dehydratase small subunit: SB49_03495.
(3) (2R,3S)-3-Isopropylmalate => 4-Methyl-2-oxopentanoate. (2R,3S)-3-Isopropylmalate + NAD+ <=> (2S)-2-Isopropyl-3-oxosuccinate + NADH + H+ (R04426, EC 1.1.1.85). Catalysed by 3-isopropylmalate dehydrogenase: SB49_05140, SB49_03485. Then: 4-Methyl-2-oxopentanoate + CO2 <=> (2S)-2-Isopropyl-3-oxosuccinate (R01652). Non-enzymatic.

## Further reactions
* L-Threonine => 2-Oxobutanoate. L-Threonine <=> 2-Oxobutanoate + Ammonia (R00996, EC 4.3.1.19). Catalysed by threonine dehydratase: SB49_02015, SB49_03465.
* L-Leucine <=> 4-Methyl-2-oxopentanoate. L-Leucine + 2-Oxoglutarate <=> 4-Methyl-2-oxopentanoate + L-Glutamate (R01090, EC 2.6.1.42). Catalysed by branched-chain amino acid aminotransferase: SB49_02695, SB49_07360.

Name of this pathway: Valine, leucine and isoleucine biosynthesis - Sediminicola sp. YIK13
KEGG pathway syi00290
Class: Metabolism > Amino acid metabolism

## Modules complete in this genome
* Valine/isoleucine biosynthesis, pyruvate => valine / 2-oxobutanoate => isoleucine (M00019)
* Isoleucine biosynthesis, pyruvate => 2-oxobutanoate (M00535)
* Isoleucine biosynthesis, threonine => 2-oxobutanoate => isoleucine (M00570)
